Pathway: Glycolysis / Gluconeogenesis - Eubacterium callanderi
KEGG pathway elm00010
Organism: Eubacterium callanderi (Prokaryotes > Bacteria > Clostridia > Eubacterium)
Genes are placed on KEGG's reference pathway by orthology. The organism may not use every step.
Class: Metabolism > Carbohydrate metabolism

[Glycolysis (Embden-Meyerhof pathway), glucose => pyruvate (module M00001, complete in this genome)]
1. alpha-D-Glucose => alpha-D-Glucose 6-phosphate. ATP + alpha-D-Glucose <=> ADP + alpha-D-Glucose 6-phosphate (R01786, EC 2.7.1.2). Catalysed by glucokinase: ELI_4323.
2. alpha-D-Glucose 6-phosphate <=> D-Fructose 6-phosphate (R13199, EC 5.3.1.9). Catalysed by glucose-6-phosphate isomerase: ELI_1509.
3. D-Fructose 6-phosphate => D-Fructose 1,6-bisphosphate. ATP + D-Fructose 6-phosphate <=> ADP + D-Fructose 1,6-bisphosphate (R00756, EC 2.7.1.11). Catalysed by 6-phosphofructokinase 1: ELI_3072.
4. D-Fructose 1,6-bisphosphate <=> Glycerone phosphate + D-Glyceraldehyde 3-phosphate (R01068, EC 4.1.2.13). Catalysed by fructose-bisphosphate aldolase, class I: ELI_3469; fructose-bisphosphate aldolase, class II: ELI_0764, ELI_2861, ELI_3370, ELI_3929.
5. Glycerone phosphate <=> D-Glyceraldehyde 3-phosphate. D-Glyceraldehyde 3-phosphate <=> Glycerone phosphate (R01015, EC 5.3.1.1). Catalysed by triosephosphate isomerase (TIM): ELI_0663, ELI_2469, ELI_4499.
6. D-Glyceraldehyde 3-phosphate <=> 3-Phospho-D-glyceroyl phosphate. D-Glyceraldehyde 3-phosphate + Orthophosphate + NAD+ <=> 3-Phospho-D-glyceroyl phosphate + NADH + H+ (R01061, EC 1.2.1.12). Catalysed by glyceraldehyde 3-phosphate dehydrogenase (phosphorylating): ELI_0661.
7. 3-Phospho-D-glyceroyl phosphate <=> 3-Phospho-D-glycerate. ATP + 3-Phospho-D-glycerate <=> ADP + 3-Phospho-D-glyceroyl phosphate (R01512, EC 2.7.2.3). Catalysed by phosphoglycerate kinase: ELI_0662.
8. 3-Phospho-D-glycerate <=> 2-Phospho-D-glycerate. 2-Phospho-D-glycerate <=> 3-Phospho-D-glycerate (R01518, EC 5.4.2.11, 5.4.2.12). Catalysed by 2,3-bisphosphoglycerate-dependent phosphoglycerate mutase: ELI_2805; 2,3-bisphosphoglycerate-independent phosphoglycerate mutase: ELI_0664.
9. 2-Phospho-D-glycerate <=> Phosphoenolpyruvate. 2-Phospho-D-glycerate <=> Phosphoenolpyruvate + H2O (R00658, EC 4.2.1.11). Catalysed by enolase 1/2/3: ELI_4394.
10. Phosphoenolpyruvate => Pyruvate. ATP + Pyruvate <=> ADP + Phosphoenolpyruvate (R00200, EC 2.7.1.40). Catalysed by pyruvate kinase: ELI_3071.

[Pyruvate oxidation, pyruvate => acetyl-CoA (module M00307, complete in this genome)]
1. Pyruvate + Thiamin diphosphate => 2-(alpha-Hydroxyethyl)thiamine diphosphate. Reaction R00014. No gene is listed for this step.
2. 2-(alpha-Hydroxyethyl)thiamine diphosphate + Enzyme N6-(lipoyl)lysine => [Dihydrolipoyllysine-residue acetyltransferase] S-acetyldihydrolipoyllysine + Thiamin diphosphate. Reaction R03270. No gene is listed for this step.
3. [Dihydrolipoyllysine-residue acetyltransferase] S-acetyldihydrolipoyllysine <=> Acetyl-CoA + Enzyme N6-(dihydrolipoyl)lysine. Acetyl-CoA + Enzyme N6-(dihydrolipoyl)lysine <=> CoA + [Dihydrolipoyllysine-residue acetyltransferase] S-acetyldihydrolipoyllysine (R02569, EC 2.3.1.12). Catalysed by pyruvate dehydrogenase E2 component (dihydrolipoyllysine-residue acetyltransferase): ELI_1124.
Alternative to steps 1-3: Pyruvate => Acetyl-CoA. Pyruvate + CoA + NAD+ <=> Acetyl-CoA + CO2 + NADH + H+ (R00209, EC 1.2.1.104). Catalysed by dihydrolipoyl dehydrogenase: ELI_0377, ELI_1125; pyruvate dehydrogenase E2 component (dihydrolipoyllysine-residue acetyltransferase): ELI_1124. Alternatively: 2 Reduced ferredoxin + Acetyl-CoA + CO2 + 2 H+ <=> 2 Oxidized ferredoxin + Pyruvate + CoA (R01196, EC 1.2.7.1, 1.2.7.11). Catalysed by pyruvate ferredoxin oxidoreductase alpha subunit: ELI_0279, ELI_2788; pyruvate ferredoxin oxidoreductase beta subunit: ELI_0280, ELI_2787; pyruvate ferredoxin oxidoreductase delta subunit: ELI_0278, ELI_2789; pyruvate ferredoxin oxidoreductase gamma subunit: ELI_0277, ELI_2790; 2-oxoglutarate/2-oxoacid ferredoxin oxidoreductase subunit alpha: ELI_0791, ELI_3455; 2-oxoglutarate/2-oxoacid ferredoxin oxidoreductase subunit beta: ELI_0790, ELI_3454; pyruvate-ferredoxin/flavodoxin oxidoreductase: ELI_1527. Alternatively: Pyruvate + CoA + Oxidized flavodoxin <=> Acetyl-CoA + CO2 + Reduced flavodoxin (R10866, EC 1.2.8.1). Catalysed by pyruvate-ferredoxin/flavodoxin oxidoreductase: ELI_1527.
4. Enzyme N6-(dihydrolipoyl)lysine <=> Enzyme N6-(lipoyl)lysine. Enzyme N6-(dihydrolipoyl)lysine + NAD+ <=> Enzyme N6-(lipoyl)lysine + NADH + H+ (R07618, EC 1.8.1.4). Catalysed by dihydrolipoyl dehydrogenase: ELI_0377, ELI_1125.

[Further reactions]
D-Fructose 1,6-bisphosphate => D-Fructose 6-phosphate. D-Fructose 1,6-bisphosphate + H2O <=> D-Fructose 6-phosphate + Orthophosphate (R00762, EC 3.1.3.11). Catalysed by fructose-1,6-bisphosphatase III: ELI_4346.
beta-D-Glucose => beta-D-Glucose 6-phosphate. ATP + beta-D-Glucose <=> ADP + beta-D-Glucose 6-phosphate (R01600, EC 2.7.1.2). Catalysed by glucokinase: ELI_4323.
alpha-D-Glucose 6-phosphate <=> beta-D-Glucose 6-phosphate (R02739, EC 5.3.1.9). Catalysed by glucose-6-phosphate isomerase: ELI_1509.
alpha-D-Glucose 6-phosphate <=> beta-D-Fructose 6-phosphate (R02740, EC 5.3.1.9). Catalysed by glucose-6-phosphate isomerase: ELI_1509.
D-Glyceraldehyde 3-phosphate => 3-Phospho-D-glycerate. D-Glyceraldehyde 3-phosphate + NADP+ + H2O <=> 3-Phospho-D-glycerate + NADPH + H+ (R01058, EC 1.2.1.9). Catalysed by glyceraldehyde-3-phosphate dehydrogenase (NADP+): ELI_1528.
Pyruvate <=> Phosphoenolpyruvate. ATP + Pyruvate + Orthophosphate <=> AMP + Phosphoenolpyruvate + Diphosphate (R00206, EC 2.7.9.1). Catalysed by pyruvate, orthophosphate dikinase: ELI_1710.
D-Glucose 1-phosphate <=> alpha-D-Glucose 6-phosphate (R00959, EC 5.4.2.2). Catalysed by phosphoglucomutase: ELI_4121.
D-Glucose => alpha-D-Glucose 6-phosphate. Protein N(pi)-phospho-L-histidine + D-Glucose <=> Protein histidine + alpha-D-Glucose 6-phosphate (R02738, EC 2.7.1.199). Catalysed by glucose PTS system EIICBA or EIICB component: ELI_3252.

[Modules complete in this genome]
Glycolysis, core module involving three-carbon compounds (M00002)
Glycolysis (Embden-Meyerhof pathway), glucose => pyruvate (M00001)
Pyruvate oxidation, pyruvate => acetyl-CoA (M00307)
